meltf
Organism: Xenopus tropicalis

Ligands in cell-cell communication lists:
- plg: listed by ConnectomeDB2025; inferred from the human pair; PMID 15936756